Organism: Phytophthora infestans. Proteins placed by automatic annotation (unreviewed entries).

Sub-pathway: S-adenosylmethioninamine from S-adenosyl-L-methionine
Step 1 of 1: adenosylmethionine decarboxylase (EC 4.1.1.50). Genes: GN244_ATG03283 (A0A833WL40)
  S-adenosyl-L-methionine + H(+) = S-adenosyl 3-(methylsulfanyl)propylamine + CO2 [RHEA:15981]

Pathway: S-adenosylmethioninamine biosynthesis (amine and polyamine biosynthesis) in Phytophthora infestans.
